# RNA processing > RNA 3'-end processing > mRNA polyadenylation > Cleavage Stimulatory Factor (CstF) complex > component ESP1

Organism: Asparagus officinalis
Source: MapMan bin assignment (PLAZA 5.0)

Genes assigned to this bin (1):
- evm.TU.AsparagusV1_01.2711.V1.1

Identifier: 16.3.1.3.4
Parent bin: RNA processing > RNA 3'-end processing > mRNA polyadenylation > Cleavage Stimulatory Factor (CstF) complex
